Organism: Spirodela polyrhiza
Source: MapMan bin assignment (PLAZA 5.0)

Genes assigned to this bin (1):
- Spipo5G0069200

MapMan bin: RNA processing > RNA surveillance > non-canonical RNA decapping and decay > exoribonuclease (RAT1/XRN2)
Identifier: 16.4.3.2
Parent bin: RNA processing > RNA surveillance > non-canonical RNA decapping and decay
